# RNA processing > organelle machinery > pre-mRNA splicing > plastidial RNA splicing > group-II intron splicing > splicing factor (mTERF4)

Organism: Malus domestica
Source: MapMan bin assignment (PLAZA 5.0)

Genes assigned to this bin (2):
- MD03G1271600
- MD11G1292200

Identifier: 16.11.4.1.1.6
Parent bin: RNA processing > organelle machinery > pre-mRNA splicing > plastidial RNA splicing > group-II intron splicing
